protein > degradation > serine protease;stress > biotic
Chlamydomonas reinhardtii, MapMan bin assignment (MapMan 3, JGI v5.5)

Parent bin: protein > degradation > serine protease;stress
Child terms with annotated genes: protein > degradation > serine protease;stress > biotic > PR-proteins (1)

protein > degradation > serine protease;stress > biotic > PR-proteins (1):
CHLRE_16g679550v5
